Protein export - Homalodisca vitripennis (glassy-winged sharpshooter)
KEGG pathway hvi03060
Organism: Homalodisca vitripennis (glassy-winged sharpshooter) (Eukaryotes > Animals > Insects > other Insecta)
The steps and any description are KEGG's general ones. This genome's genes are matched to them by orthology.
Class: Genetic Information Processing > Folding, sorting and degradation

Genes
* OXA1L (124356717): mitochondrial inner membrane protein OXA1L isoform X1 [K03217]
* Srp54k (124360391): signal recognition particle 54 kDa protein [K03106; EC 3.6.5.4]
* Sec61alpha (124356765): protein transport protein Sec61 subunit alpha [K10956]
* 124357740: protein transport protein Sec61 subunit gamma [K07342]
* Trp1 (124366389): translocation protein SEC62 [K12275]
* Sec63 (124357293): translocation protein SEC63 homolog [K09540]
* Hsc70-3 (124360143): endoplasmic reticulum chaperone BiP [K09490; EC 5.6.1.10]
* Srp9 (124364786): signal recognition particle 9 kDa protein [K03109]
* Srp72 (124352781): signal recognition particle subunit SRP72 [K03108]
* Srp68 (124353984): signal recognition particle subunit SRP68 [K03107]
* 124355307: signal recognition particle 19 kDa protein-like [K03105]
* Srp19 (124355311): signal recognition particle 19 kDa protein [K03105]
* 124369740: signal recognition particle 19 kDa protein-like [K03105]
* SrpRalpha (124357755): signal recognition particle receptor subunit alpha homolog [K13431]
* 124366225: signal recognition particle receptor subunit beta-like [K12272]
* 124355360: ATPase ASNA1 homolog [K01551; EC 7.3.2.7, 7.3.-.-]
* 124353899: Golgi to ER traffic protein 4 homolog isoform X1 [K23387]
* 124365843: ubiquitin-like protein 4A isoform X1 [K23388]
* 124368688: small glutamine-rich tetratricopeptide repeat-containing protein alpha-like isoform X1 [K16365]
* 124357166: guided entry of tail-anchored proteins factor 1-like [K22384]
* 124370370: transmembrane protein 208 [K27164]
* Spase12 (124362098): signal peptidase complex subunit 1 [K12946; EC 3.4.-.-]
* 124364889: probable signal peptidase complex subunit 2 isoform X1 [K12947; EC 3.4.-.-]
* 124372216: probable signal peptidase complex subunit 2 isoform X1 [K12947; EC 3.4.-.-]
* Spase22-23 (124357458): signal peptidase complex subunit 3 [K12948; EC 3.4.-.-]
* 124373055: signal peptidase complex subunit 3-like [K12948; EC 3.4.-.-]
* twr (124362864): signal peptidase complex catalytic subunit SEC11A [K13280; EC 3.4.21.89]
* 124357455: mitochondrial inner membrane protease subunit 1 [K09647; EC 3.4.21.-]
* 124364522: mitochondrial inner membrane protease subunit 2 [K09648; EC 3.4.21.-]
